1,6-anhydro-N-acetylmuramate degradation in Sphingomonas prati

Class: Amino-sugar metabolism. Proteins placed by automatic annotation (unreviewed entries).

Member: anhydro-N-acetylmuramic acid kinase (EC 2.7.1.170). Genes: anmK (FHS99_001898, A0A7W9BTN5)
  1,6-anhydro-N-acetyl-beta-muramate + ATP + H2O = N-acetyl-D-muramate 6-phosphate + ADP + H(+) [RHEA:24952]
